Pathway: Glutathione metabolism - Campylobacter showae
KEGG pathway csho00480
Organism: Campylobacter showae (Prokaryotes > Bacteria > Campylobacterota > Campylobacter)
Genes are placed on KEGG's reference pathway by orthology. The organism may not use every step.
Class: Metabolism > Metabolism of other amino acids

[Reactions]
* Cys-Gly => Glycine + L-Cysteine. Cys-Gly + H2O <=> L-Cysteine + Glycine (R00899, EC 3.4.11.1, 3.4.13.-). Catalysed by leucyl aminopeptidase: CSHOW_0667; dipeptidase D: CSHOW_1220.
* R-S-Cysteinylglycine => S-Substituted L-cysteine + Glycine. R-S-Cysteinylglycine + H2O <=> S-Substituted L-cysteine + Glycine (R04951, EC 3.4.11.1, 3.4.13.-). Catalysed by leucyl aminopeptidase: CSHOW_0667; dipeptidase D: CSHOW_1220.
* NADP+ => NADPH. Isocitrate + NADP+ <=> 2-Oxoglutarate + CO2 + NADPH + H+ (R00267, EC 1.1.1.42). Catalysed by isocitrate dehydrogenase: icd (CSHOW_0941).

[Compounds on the reference map, across all species]
NADPH; NADP+; Acetyl-CoA; L-Glutamate; Glycine; Glutathione; Ascorbate; L-Ornithine; L-Cysteine; Glutathione disulfide; Putrescine; L-Amino acid; Spermidine; gamma-L-Glutamyl-L-cysteine; Spermine; RX; Cys-Gly; Cadaverine; 5-Oxoproline; Trypanothione; R-S-Glutathione; Trypanothione disulfide; Bis-gamma-glutamylcystine; (5-L-Glutamyl)-L-amino acid; Dehydroascorbate; S-Substituted L-cysteine; S-Substituted N-acetyl-L-cysteine; R-S-Cysteinylglycine; Glutathionylspermidine; Glutathionylspermine; Bis(glutathionyl)spermine; Bis(glutathionyl)spermine disulfide; Aminopropylcadaverine; Glutathionylaminopropylcadaverine; Homotrypanothione; Homotrypanothione disulfide; Tryparedoxin; Tryparedoxin disulfide

[Related pathways]
* Arginine biosynthesis; Alanine, aspartate and glutamate metabolism; Cysteine and methionine metabolism; Taurine and hypotaurine metabolism; Cyanoamino acid metabolism
